S-adenosyl-L-methionine salvage I in Hapterophycus canaliculatus
Subsystem of phaeogem Hapterophycus canaliculatus MALE, a genome-scale metabolic model of Hapterophycus canaliculatus. It holds 3 reactions and 19 genes.

1. S-Adenosyl-L-homocysteine homocysteinylribohydrolase
   S-adenosyl-L-homocysteine + H2O -> S-ribosyl-L-homocysteine + adenine  (cytosol)
   Genes: (H_canaliculatus_M_contigs11547_1_1 and H_canaliculatus_M_contigs4508_1_1 and H_canaliculatus_M_contigs32402_1_1 and H_canaliculatus_M_contigs4139_1_2) or (H_canaliculatus_M_contigs22593_1_1)

2. 5-methyltetrahydropteroyltri-L-glutamate:L-homocysteine S-methyltransferase
   5-methyltetrahydropteroyl tri-L-glutamate + L-homocysteine -> tetrahydropteroyl tri-L-glutamate + L-methionine  (cytosol)
   Genes: (H_canaliculatus_M_contigs348_1_1 and H_canaliculatus_M_contigs223_1_1) or (H_canaliculatus_M_contigs348_1_1 and H_canaliculatus_M_contigs73991_1_1 and H_canaliculatus_M_contigs223_1_1) or (H_canaliculatus_M_contigs9971_1_1 and H_canaliculatus_M_contigs44978_1_1 and H_canaliculatus_M_contigs18306_1_3 and H_canaliculatus_M_contigs2712_1_4 and H_canaliculatus_M_contigs63456_1_1 and H_canaliculatus_M_contigs71649_1_1 and H_canaliculatus_M_contigs15464_1_1 and H_canaliculatus_M_contigs51420_1_1) or (H_canaliculatus_M_contigs348_1_1) or (H_canaliculatus_M_contigs73991_1_1)

3. ATP:L-methione S-adenosyltransferase
   H2O + ATP + L-methionine -> S-adenosyl-L-methionine + phosphate + diphosphate  (cytosol)
   Genes: (H_canaliculatus_M_contigs29600_1_1) or (H_canaliculatus_M_contigs33841_1_1) or (H_canaliculatus_M_contigs2732_1_1)

Genes: H_canaliculatus_M_contigs11547_1_1, H_canaliculatus_M_contigs4508_1_1, H_canaliculatus_M_contigs32402_1_1, H_canaliculatus_M_contigs4139_1_2, H_canaliculatus_M_contigs22593_1_1, H_canaliculatus_M_contigs348_1_1, H_canaliculatus_M_contigs223_1_1, H_canaliculatus_M_contigs73991_1_1, H_canaliculatus_M_contigs9971_1_1, H_canaliculatus_M_contigs44978_1_1, H_canaliculatus_M_contigs18306_1_3, H_canaliculatus_M_contigs2712_1_4, H_canaliculatus_M_contigs63456_1_1, H_canaliculatus_M_contigs71649_1_1, H_canaliculatus_M_contigs15464_1_1, H_canaliculatus_M_contigs51420_1_1, H_canaliculatus_M_contigs29600_1_1, H_canaliculatus_M_contigs33841_1_1, H_canaliculatus_M_contigs2732_1_1